A KEGG organism pathway
Organism: Sphingobacterium thalpophilum (Prokaryotes > Bacteria > Bacteroidota > Sphingobacterium)
Derived from the reference map by orthology, which does not show that the pathway is active here.

[Reaction sequence 1 (genes listed for only part of it)]
(1) Acetyl-CoA => Pyruvate. Reaction R01196 or R10866. No gene is listed for this step.
(2) Pyruvate => Phosphoenolpyruvate. Reaction R00199 or R00206. No gene is listed for this step.
(3) Phosphoenolpyruvate => Oxaloacetate. Orthophosphate + Oxaloacetate <=> H2O + Phosphoenolpyruvate + CO2 (R00345, EC 4.1.1.31). Catalysed by phosphoenolpyruvate carboxylase: ppc (NCTC11429_03171).
(4) Oxaloacetate => (S)-Malate. (S)-Malate + NAD+ <=> Oxaloacetate + NADH + H+ (R00342, EC 1.1.1.37). Catalysed by malate dehydrogenase: mdh (NCTC11429_02519).
(5) (S)-Malate <=> Fumarate. (S)-Malate <=> Fumarate + H2O (R01082, EC 4.2.1.2). Catalysed by fumarate hydratase, class II: fumC (NCTC11429_02020).
(6) Fumarate <=> Succinate. Quinone + Succinate <=> Hydroquinone + Fumarate (R02164, EC 1.3.5.1). Catalysed by succinate dehydrogenase flavoprotein subunit: frdA (NCTC11429_00991); succinate dehydrogenase iron-sulfur subunit: frdB (NCTC11429_00992); succinate dehydrogenase cytochrome b subunit: NCTC11429_00125, NCTC11429_00990.
(7) Succinate => Succinyl-CoA. ATP + Succinate + CoA <=> ADP + Orthophosphate + Succinyl-CoA (R00405, EC 6.2.1.5). Catalysed by succinyl-CoA synthetase alpha subunit: sucD (NCTC11429_00649); succinyl-CoA synthetase beta subunit: sucC (NCTC11429_00782).
(8) Succinyl-CoA => 2-Oxoglutarate. Reaction R01197. No gene is listed for this step.
(9) 2-Oxoglutarate => Isocitrate. Isocitrate + NADP+ <=> 2-Oxoglutarate + CO2 + NADPH + H+ (R00267, EC 1.1.1.42). Catalysed by isocitrate dehydrogenase: icd_1 (NCTC11429_03464), icd_2 (NCTC11429_04612).
(10) Isocitrate => cis-Aconitate. Isocitrate <=> cis-Aconitate + H2O (R01900, EC 4.2.1.3). Catalysed by aconitate hydratase 2 / 2-methylisocitrate dehydratase: acnB (NCTC11429_04734); aconitate hydratase A / 2-methylisocitrate dehydratase: citB (NCTC11429_04187), acn (NCTC11429_04733).
(11) cis-Aconitate => Citrate. Citrate <=> cis-Aconitate + H2O (R01325, EC 4.2.1.3). Catalysed by aconitate hydratase 2 / 2-methylisocitrate dehydratase: acnB; aconitate hydratase A / 2-methylisocitrate dehydratase: citB, acn.
(12) Citrate => (3S)-Citryl-CoA. Reaction R01322. No gene is listed for this step.
(13) (3S)-Citryl-CoA => Oxaloacetate + Acetyl-CoA. Reaction R00354. No gene is listed for this step.

[Further reactions]
- Acetyl-CoA => Malonyl-CoA. ATP + Acetyl-CoA + HCO3- <=> ADP + Orthophosphate + Malonyl-CoA (R00742, EC 6.4.1.2). Catalysed by acetyl-CoA carboxylase, biotin carboxylase subunit: accC (NCTC11429_00703); acetyl-CoA carboxylase carboxyl transferase subunit alpha: accA (NCTC11429_00595); acetyl-CoA carboxylase carboxyl transferase subunit beta: accD (NCTC11429_00815); acetyl-CoA carboxylase biotin carboxyl carrier protein: accB (NCTC11429_00702).
- Acetoacetyl-CoA => Acetyl-CoA. 2 Acetyl-CoA <=> CoA + Acetoacetyl-CoA (R00238, EC 2.3.1.9). Catalysed by acetyl-CoA C-acetyltransferase: thlA_2 (NCTC11429_04831).
- 10-Formyltetrahydrofolate => 5,10-Methenyltetrahydrofolate. 5,10-Methenyltetrahydrofolate + H2O <=> 10-Formyltetrahydrofolate + H+ (R01655, EC 3.5.4.9). Catalysed by methylenetetrahydrofolate dehydrogenase (NADP+) / methenyltetrahydrofolate cyclohydrolase: folD (NCTC11429_02591).
- 5,10-Methenyltetrahydrofolate => 5,10-Methylenetetrahydrofolate. 5,10-Methylenetetrahydrofolate + NADP+ <=> 5,10-Methenyltetrahydrofolate + NADPH (R01220, EC 1.5.1.5). Catalysed by methylenetetrahydrofolate dehydrogenase (NADP+) / methenyltetrahydrofolate cyclohydrolase: folD.
- 5,10-Methylenetetrahydrofolate => 5-Methyltetrahydrofolate. 5-Methyltetrahydrofolate + NAD+ <=> 5,10-Methylenetetrahydrofolate + NADH + H+ (R07168, EC 1.5.1.54). Catalysed by methylenetetrahydrofolate reductase (NADH): metF (NCTC11429_01963).
- Acetate => Acetyl-CoA. ATP + Acetate + CoA <=> AMP + Diphosphate + Acetyl-CoA (R00235, EC 6.2.1.1). Catalysed by acetyl-CoA synthetase: acs (NCTC11429_02228).

The pathway described above: Carbon fixation pathways in prokaryotes - Sphingobacterium thalpophilum
KEGG pathway stha00720
Class: Metabolism > Energy metabolism
